Lipid A biosynthesis in Athalassotoga saccharophila NAS-01

Genome GCF_009936215.1 (Thermotogota); 1 of 9 orthologous groups present.

- LpxD, UDP-3-O-[3-hydroxymyristoyl] glucosamine N-acyltransferase (COG1044; EC 2.3.1.191): ATHSA_RS05250 (WP_161848086.1, 247 aa), ATHSA_RS06005 (WP_161848221.1, 335 aa)
Not found in this genome: LpxA (COG1043), LpxC (COG0774), LpxB (COG0763), LpxK (COG1663), KdsA (COG2877), KdsB (COG1212), KdtA (COG1519), LpxP (COG1560)
